# Vitamin B6 metabolism - Lapidilactobacillus dextrinicus
KEGG pathway ldx00750
Organism: Lapidilactobacillus dextrinicus (Prokaryotes > Bacteria > Bacilli > Lapidilactobacillus)
Projected from a reference pathway through KEGG orthologs, so not all of it need apply to this organism.
Only part of this genome's gene assignments is listed here.
Class: Metabolism > Metabolism of cofactors and vitamins

## Reactions
  O-Phospho-4-hydroxy-L-threonine => 4-Hydroxy-L-threonine. O-Phospho-4-hydroxy-L-threonine + H2O <=> 4-Hydroxy-L-threonine + Orthophosphate (R05086, EC 4.2.3.1). Catalysed by threonine synthase: LH506_05185.
